Heme biosynthesis in Dorea formicigenerans ATCC 27755

Genome GCF_025150245.1 (Clostridia); 7 of 14 orthologous groups present.

- GlnS, Glutamyl-tRNA synthetase (COG0008; EC 6.1.1.17): NQ560_RS06715 (WP_005331443.1, 556 aa), NQ560_RS09085 (WP_005331227.1, 485 aa)
- HemC, Porphobilinogen deaminase (COG0181; EC 2.5.1.61): NQ560_RS04645 (WP_005335372.1, 310 aa)
- HemD, Uroporphyrinogen-III synthase (COG1587; EC 4.2.1.75): NQ560_RS04650 (WP_233420485.1, 493 aa)
- HemE, Uroporphyrinogen-III decarboxylase (COG0407; EC 4.1.1.37): NQ560_RS05260 (WP_005335652.1, 366 aa), NQ560_RS10585 (WP_040015568.1, 289 aa), NQ560_RS10595 (WP_005334161.1, 340 aa), NQ560_RS10620 (WP_005334172.1, 356 aa), NQ560_RS14355 (WP_005335183.1, 353 aa), NQ560_RS14360 (WP_005335182.1, 353 aa)
- HemN, Coproporphyrinogen III oxidase, SAM-dependent (COG0635; EC 1.3.98.3): NQ560_RS06295 (WP_005331580.1, 490 aa), NQ560_RS11295 (WP_117612976.1, 363 aa)
- FldA, Protoporphyrinogen IX dehydrogenase (menaquionone) (COG0716; EC 1.3.5.3): NQ560_RS03600 (WP_005330941.1, 156 aa), NQ560_RS06645 (WP_005331472.1, 167 aa), NQ560_RS10260 (WP_005334021.1, 249 aa)
- CysG2, Siroheme synthase (precorrin-2 oxidase/ferrochelatase domain) (COG1648; EC 1.3.1.76): NQ560_RS04640 (WP_227086972.1, 207 aa)
Not found in this genome: HemA (COG0373), HemL (COG0001), HemB (COG0113), HemF (COG0408), HemY (COG1232), HemJ (COG1981), HemH (COG0276)
